Organism: Streptomyces corchorusii. Proteins placed by automatic annotation (unreviewed entries).

Sub-pathway: AMP from ADP
Step 1 of 1: adenylate kinase (EC 2.7.4.3). Genes: adk (AQJ11_24915, A0A101Q3V0), adk (AQJ11_12055, A0A101QIM0)
  AMP + ATP = 2 ADP [RHEA:12973]

Sub-pathway: AMP from adenine
Step 1 of 1: adenine phosphoribosyltransferase (EC 2.4.2.7). Genes: apt (AQJ11_30780, A0A101PXQ3)
  AMP + diphosphate = 5-phospho-alpha-D-ribose 1-diphosphate + adenine [RHEA:16609]

Pathway: AMP biosynthesis via salvage pathway (purine metabolism) in Streptomyces corchorusii.
